Glyoxylate cycle in Deinococcus arcticus

Class: Carbohydrate metabolism. Proteins placed by automatic annotation (unreviewed entries).

Sub-pathway: (S)-malate from isocitrate
Step 2 of 2: malate synthase (EC 2.3.3.9). Genes: C8263_06945 (A0A2T3W9L4)
  glyoxylate + acetyl-CoA + H2O = (S)-malate + CoA + H(+) [RHEA:18181]
